Organism: Lysobacter enzymogenes. Proteins placed by automatic annotation (unreviewed entries).

Sub-pathway: KDO(2)-lipid A from CMP-3-deoxy-D-manno-octulosonate and lipid IV(A)
Step 3 of 4: Kdo2-lipid IVA acyltransferase (EC 2.3.1.241). Genes: lpxL (GLE_0801, A0A0S2DCE5)
  an alpha-Kdo-(2->4)-alpha-Kdo-(2->6)-lipid IVA + a fatty acyl-[ACP] = an alpha-Kdo-(2->4)-alpha-Kdo-(2->6)-(acyl)-lipid IVA + holo-[ACP] [RHEA:69396]

Not placed at a step:
Other members. Genes: acpP (D9T17_18800, A0A0S2DEQ2)

Pathway: KDO(2)-lipid A biosynthesis (glycolipid biosynthesis) in Lysobacter enzymogenes.
